Organism: Xylanibacillus composti. Proteins placed by automatic annotation (unreviewed entries).

Sub-pathway: L-seryl-tRNA(Sec) from L-serine and tRNA(Sec)
Step 1 of 1: serine--tRNA ligase (EC 6.1.1.11). Genes: serS_2 (XYCOK13_17680, A0A8J4M1S6)
  tRNA(Ser) + L-serine + ATP = L-seryl-tRNA(Ser) + AMP + diphosphate + H(+) [RHEA:12292]
  tRNA(Sec) + L-serine + ATP = L-seryl-tRNA(Sec) + AMP + diphosphate + H(+) [RHEA:42580]

Pathway: selenocysteinyl-tRNA(Sec) biosynthesis (aminoacyl-trna biosynthesis) in Xylanibacillus composti.
